Complex: Predicted complex BLTP2-PPIAL4G-VPS13A-XKRX
Organism: Homo sapiens
Complex Portal accession: CPX-10881

Components:
PPIAL4G (Peptidyl-prolyl cis-trans isomerase A-like 4G, UniProt P0DN37)
BLTP2 (Bridge-like lipid transfer protein family member 2, UniProt Q14667)
XKRX (XK-related protein 2, UniProt Q6PP77)
VPS13A (Intermembrane lipid transfer protein VPS13A, UniProt Q96RL7)

hu.MAP: huMAP3_03855.1
Evidence: machine learning method evidence used in automatic assertion (ECO:0008004)